# Viral life cycle - HIV-1 - Polaribacter batillariae
KEGG pathway pbat03250
Organism: Polaribacter batillariae (Prokaryotes > Bacteria > Bacteroidota > Polaribacter)
Derived from the reference map by orthology, which does not show that the pathway is active here.
Class: Genetic Information Processing > Information processing in viruses

Genes:
- JL193_16780: peptidylprolyl isomerase [K03767; EC 5.2.1.8]
- JL193_06330: peptidylprolyl isomerase [K03767; EC 5.2.1.8]
